A KEGG organism pathway
Organism: Niallia taxi (Prokaryotes > Bacteria > Bacilli > Niallia)
Genes are placed on KEGG's reference pathway by orthology. The organism may not use every step.

Reactions:
* L-Aspartate => 4-Phospho-L-aspartate. ATP + L-Aspartate <=> ADP + 4-Phospho-L-aspartate (R00480, EC 2.7.2.4). Catalysed by aspartate kinase: NQZ71_07225, dapG (NQZ71_14615), NQZ71_19140.
* Sulfate => Adenylyl sulfate. ATP + Sulfate <=> Diphosphate + Adenylyl sulfate (R00529, EC 2.7.7.4). Catalysed by sulfate adenylyltransferase: sat (NQZ71_01230).
* Pyruvate + L-Aspartate 4-semialdehyde => (2S,4S)-4-Hydroxy-2,3,4,5-tetrahydrodipicolinate. L-Aspartate 4-semialdehyde + Pyruvate <=> (2S,4S)-4-Hydroxy-2,3,4,5-tetrahydrodipicolinate + H2O (R10147, EC 4.3.3.7). Catalysed by 4-hydroxy-tetrahydrodipicolinate synthase: NQZ71_01125, dapA (NQZ71_14610), dapA (NQZ71_22075).
* (2S,4S)-4-Hydroxy-2,3,4,5-tetrahydrodipicolinate => 2,3,4,5-Tetrahydrodipicolinate. 2,3,4,5-Tetrahydrodipicolinate + NAD+ + H2O <=> (2S,4S)-4-Hydroxy-2,3,4,5-tetrahydrodipicolinate + NADH + H+ (R04198, EC 1.17.1.8). Catalysed by 4-hydroxy-tetrahydrodipicolinate reductase: dapB (NQZ71_09345).
* (2S,4S)-4-Hydroxy-2,3,4,5-tetrahydrodipicolinate => 2,3,4,5-Tetrahydrodipicolinate. 2,3,4,5-Tetrahydrodipicolinate + NADP+ + H2O <=> (2S,4S)-4-Hydroxy-2,3,4,5-tetrahydrodipicolinate + NADPH + H+ (R04199, EC 1.17.1.8). Catalysed by 4-hydroxy-tetrahydrodipicolinate reductase: dapB.

Other genes on the map:
* asd (NQZ71_14620): aspartate-semialdehyde dehydrogenase [K00133; EC 1.2.1.11]

Compounds on the reference map, across all species:
S-Adenosyl-L-methionine; Pyruvate; L-Aspartate; Sulfate; L-Arginine; L-Serine; L-Tyrosine; L-Threonine; Adenylyl sulfate; L-Aspartate 4-semialdehyde; Isonocardicin A; 3-(4-Hydroxyphenyl)pyruvate; Nocardicin E; Nocardicin A; 4-Phospho-L-aspartate; (S)-4-Hydroxymandelate; 4-Hydroxyphenylglyoxylate; 2,3,4,5-Tetrahydrodipicolinate; N-Acetyl-L-2-amino-6-oxopimelate; L-4-Hydroxyphenylglycine; SQ 26180; Nocardicin C; Isonocardicin C; Nocardicin G; (2S,4S)-4-Hydroxy-2,3,4,5-tetrahydrodipicolinate; C20911; C20912; C20913; C20914; C20915; C20916; Tabtoxin; Tabtoxinine-beta-lactam; Isotabtoxin; Tabtoxinine-delta-lactam; N1-Acetyl-tabtoxinine-beta-lactam; Sulfazecin; MM 42842; 3alpha-Hydroxy-3-aminoacylmonobactamic acid

Name of this pathway: Monobactam biosynthesis - Niallia taxi
KEGG pathway ntx00261
Class: Metabolism > Biosynthesis of other secondary metabolites

Monobactams are beta-lactam antibiotics containing a monocyclic beta-lactam nucleus, which is structurally different from penicillin and cephalosporin core structures with another fused ring. This diagram shows biosynthesis of nocardicin A, a naturally occurring monobactam, via the pentapeptide formed by condensation of L-4-hydroxyphenylglycine (L-pHPG), L-arginine and L-serine. Other naturally occurring monobactams are also shown but the biosynthetic pathway is not yet fully characterized. Sulfazecin and other 3-aminomonobactamic acid derivatives are derived from serine or threonine, and tabtoxinine-beta-lactam is a phytotoxin. Aztreonam, a synthetic monobactam originally isolated as SQ 26,180 from Chromobacterium violaceum, is the first clinically used monobactam.

Related pathways:
* Alanine, aspartate and glutamate metabolism; Glycine, serine and threonine metabolism; Lysine biosynthesis; Phenylalanine, tyrosine and tryptophan biosynthesis
